CDCA5: predicted functional interactions
Reactome functional interaction network. Organism: Homo sapiens.

CDCA5 has a predicted functional interaction (classifier score) with ANLN (0.93), AURKA (0.97), BRCA1 (0.90), CCNA2 (0.96), CCNF (0.95), CDC25A (0.94), CDC25C (0.94), CDC6 (0.97), CDCA2 (0.97), CDCA3 (0.96), CDT1 (0.95), CENPW (0.89), CEP55 (0.97), CKS2 (0.89), EME1 (0.94), ESCO2 (0.94), FAM83D (0.89), FBXO5 (0.90), FEN1 (0.95), H2AX (0.90), HAUS8 (0.89), HELLS (0.90), KIF11 (0.89), KIF14 (0.95), KIF18B (0.97), KIF22 (0.91), KIF23 (0.95), KIFC1 (0.98), KNSTRN (0.91), NCAPD2 (0.95), NCAPG (0.97), NCAPG2 (0.94), NCAPH (0.98), NEK2 (0.98), NUSAP1 (0.96), OIP5 (0.95), POLQ (0.94), PRC1 (0.97), PSRC1 (0.89), PTTG1 (0.97), RACGAP1 (0.96), RAD54L (0.98), SKA3 (0.97), SPAG5 (0.96), TACC3 (0.96), TIMELESS (0.92), TPX2 (0.95), TRIP13 (0.97), TUBA1B (0.89), UBE2C (0.98).